Glutamate metabolism in Actinopolyspora mortivallis DSM 44261 HS 1
Subsystem of EMBL GEMs Actinopolyspora mortivallis DSM 44261 HS 1, a genome-scale metabolic model of Actinopolyspora mortivallis DSM 44261 HS 1. It holds 5 reactions and 6 genes.
The model file names no subsystems; reactions are grouped by the subsystem or pathway that their identifiers have in BiGG, VMH, KEGG or MetaCyc, so a group may be only a fragment of its pathway.

reaction | equation | compartment | EC | gene rule | PMID
GLUN: Glutaminase | L-Glutamine + H2O → L-Glutamate + Ammonium | cytosol | 6.3.5.5 | WP_026448939.1 | -
GLUDC: Glutamate Decarboxylase | L-Glutamate + H+ → 4-Aminobutanoate + CO2 | cytosol | 4.1.1.15 | WP_019854608.1 | -
GLUDxi: Glutamate dehydrogenase  NAD | L-Glutamate + H2O + NAD+ → 2-Oxoglutarate + H+ + NADH + Ammonium | cytosol | 1.4.1.4 | WP_084792126.1 | -
GLUDy: Glutamate dehydrogenase (NADP) | L-Glutamate + H2O + NADP+ ⇌ 2-Oxoglutarate + H+ + NADPH + Ammonium | cytosol | 1.4.1.4 | WP_019856121.1 | -
GLUSy: Glutamate synthase (NADPH) | 2-Oxoglutarate + L-Glutamine + H+ + NADPH → 2 L-Glutamate + NADP+ | cytosol | 1.4.1.13 | WP_019854236.1 and WP_026449001.1 | -

Genes: WP_019854608.1, WP_084792126.1, WP_019856121.1, WP_026448939.1, WP_019854236.1, WP_026449001.1